Organism: Allobrachymonas denitrificans DSM 15123. Proteins placed by automatic annotation (unreviewed entries).

Other members. Genes: SAMN02745977_00124 (A0A1H8CZF2), SAMN02745977_00123 (A0A1H8CZL8)

Pathway: lacto-N-neotetraose biosynthesis (glycan metabolism) in Allobrachymonas denitrificans DSM 15123.
